MapMan bin: Protein modification > targeting peptide maturation > mitochondrion > preprotein processing peptidase (ICP55)
Species: Davidia involucrata
Database: MapMan bin assignment (PLAZA 5.0)
Identifier: 18.11.2.3
Parent bin: Protein modification > targeting peptide maturation > mitochondrion

Genes assigned to this bin (2):
- Dinv42293
- Dinv30908
